Pathway: Viral life cycle - HIV-1 - Amphimedon queenslandica (sponge)
KEGG pathway aqu03250
Organism: Amphimedon queenslandica (sponge) (Eukaryotes > Animals > other Metazoa > Poriferans)
The steps and any description are KEGG's general ones. This genome's genes are matched to them by orthology.
Class: Genetic Information Processing > Information processing in viruses

Interactions and regulation (reference wiring, genes placed by orthology)
- 100640026 [HGS] binds 100632371 [TSG101]/100637579 [TSG101].
- 100637595 [TRPO3] binds 100639441 [CPSF6_7].
- 100639441 [CPSF6_7] binds 100637595 [TRPO3].
- 100635059 [RAN]/100641388 [RAN] binds 100633509 [XPO1].
- 100632624 [CDK9] phosphorylates 105313743 [WHSC2] group (105313743 [WHSC2], 100637312 [COBRA1], 100639424 [COBRA1], 105313087 [COBRA1], 100632798 [TH1L]) and 100632001 [SUPT4H1]/100640885 [SUPT4H1]/100633418 [SUPT5H].

Genes
- 100637945: protein bicaudal D homolog 2-like [K18739]
- 100631798: deoxynucleoside triphosphate triphosphohydrolase SAMHD1-like isoform X3 [K22544; EC 3.1.5.-]
- 100631802: deoxynucleoside triphosphate triphosphohydrolase SAMHD1-like [K22544; EC 3.1.5.-]
- 100633150: deoxynucleoside triphosphate triphosphohydrolase SAMHD1-like [K22544; EC 3.1.5.-]
- 100634872: deoxynucleoside triphosphate triphosphohydrolase SAMHD1-like [K22544; EC 3.1.5.-]
- 100635149: deoxynucleoside triphosphate triphosphohydrolase SAMHD1-like [K22544; EC 3.1.5.-]
- 100636213: deoxynucleoside triphosphate triphosphohydrolase SAMHD1-like [K22544; EC 3.1.5.-]
- 100642125: deoxynucleoside triphosphate triphosphohydrolase SAMHD1-like [K22544; EC 3.1.5.-]
- 105314677: uncharacterized protein LOC105314677 [K22544; EC 3.1.5.-]
- 105314851: deoxynucleoside triphosphate triphosphohydrolase SAMHD1-like [K22544; EC 3.1.5.-]
- 105315562: deoxynucleoside triphosphate triphosphohydrolase SAMHD1-like [K22544; EC 3.1.5.-]
- 105315759: deoxynucleoside triphosphate triphosphohydrolase SAMHD1-like [K22544; EC 3.1.5.-]
- 105315957: deoxynucleoside triphosphate triphosphohydrolase SAMHD1-like [K22544; EC 3.1.5.-]
- 105316012: deoxynucleoside triphosphate triphosphohydrolase SAMHD1-like [K22544; EC 3.1.5.-]
- 105316052: deoxynucleoside triphosphate triphosphohydrolase SAMHD1-like [K22544; EC 3.1.5.-]
- 109580114: deoxynucleoside triphosphate triphosphohydrolase SAMHD1-like [K22544; EC 3.1.5.-]
- 109582447: deoxynucleoside triphosphate triphosphohydrolase SAMHD1-like [K22544; EC 3.1.5.-]
- 109582448: deoxynucleoside triphosphate triphosphohydrolase SAMHD1-like [K22544; EC 3.1.5.-]
- 109584024: uncharacterized protein LOC109584024 [K22544; EC 3.1.5.-]
- 109586005: deoxynucleoside triphosphate triphosphohydrolase SAMHD1-like [K22544; EC 3.1.5.-]
- 109586048: deoxynucleoside triphosphate triphosphohydrolase SAMHD1-like [K22544; EC 3.1.5.-]
- 109586051: deoxynucleoside triphosphate triphosphohydrolase SAMHD1-like [K22544; EC 3.1.5.-]
- 109586327: deoxynucleoside triphosphate triphosphohydrolase SAMHD1-like [K22544; EC 3.1.5.-]
- 109586329: uncharacterized protein LOC109586329 isoform X1 [K22544; EC 3.1.5.-]
- 109586330: deoxynucleoside triphosphate triphosphohydrolase SAMHD1-like [K22544; EC 3.1.5.-]
- 109587133: deoxynucleoside triphosphate triphosphohydrolase SAMHD1-like [K22544; EC 3.1.5.-]
- 109587136: deoxynucleoside triphosphate triphosphohydrolase SAMHD1-like [K22544; EC 3.1.5.-]
- 109588346: deoxynucleoside triphosphate triphosphohydrolase SAMHD1-like [K22544; EC 3.1.5.-]
- 109589081: uncharacterized protein LOC109589081 [K22544; EC 3.1.5.-]
- 109589155: uncharacterized protein LOC109589155 [K22544; EC 3.1.5.-]
- 109589399: deoxynucleoside triphosphate triphosphohydrolase SAMHD1-like [K22544; EC 3.1.5.-]
- 100635311: peptidyl-prolyl cis-trans isomerase NIMA-interacting 1-like [K09578; EC 5.2.1.8]
- 100635564: SWI/SNF-related matrix-associated actin-dependent regulator of chromatin subfamily B member 1-A-like [K11648]
- 105312685: SWI/SNF-related matrix-associated actin-dependent regulator of chromatin subfamily B member 1-like [K11648]
- 100639441: cleavage and polyadenylation specificity factor subunit 6-like [K14398]
- 100637595: transportin-3-like [K15436]
- 109585207: E3 SUMO-protein ligase RanBP2-like [K12172; EC 2.3.2.-]
- 105316794: nuclear pore complex protein Nup153-like [K14296]
- 100636542: uncharacterized protein LOC100636542 [K04498; EC 2.3.1.48]
- 100638672: CREB-binding protein-like isoform X3 [K04498; EC 2.3.1.48]
- 100639055: uncharacterized protein LOC100639055 [K04498; EC 2.3.1.48]
- 100635137: histone acetyltransferase KAT2A-like [K06062; EC 2.3.1.48]
- 100632624: cyclin-dependent kinase 9-like [K02211; EC 2.7.11.22, 2.7.11.23]
- 100636377: cyclin-T1-like isoform X1 [K15188]
- 109582166: RNA polymerase II elongation factor ELL2-like isoform X1 [K15183]
- 100639028: protein AF-9-like [K15187]
- 105313743: negative elongation factor A-like [K15179]
- 100637312: negative elongation factor B-like [K15180]
- 100639424: negative elongation factor B-like [K15180]
- 105313087: negative elongation factor B-like [K15180]
- 100632798: negative elongation factor D-like [K15181]
- 100632001: transcription elongation factor SPT4-A-like [K15171]
- 100640885: transcription elongation factor SPT4-A-like [K15171]
- 100633418: transcription elongation factor SPT5-like [K15172]
- 100633509: exportin-1 [K14290]
- 100635059: GTP-binding nuclear protein Ran [K07936]
- 100641388: GTP-binding nuclear protein Ran-like [K07936]
- 105312851: furin-like [K01349; EC 3.4.21.75]
- 100640026: hepatocyte growth factor-regulated tyrosine kinase substrate-like [K12182]
- 100632371: tumor susceptibility gene 101 protein-like [K12183]
- 100637579: tumor susceptibility gene 101 protein-like [K12183]
- 100637341: charged multivesicular body protein 6-A-like [K12195]
- 100635422: charged multivesicular body protein 4b-like [K12194]
- 100639312: programmed cell death 6-interacting protein-like isoform X1 [K12200]
- 100635058: vacuolar protein sorting-associated protein 4B-like [K12196]
